Transferases: transferring one-carbon groups (EC 2.1) in the metabolic network rhea_ENCCU of Encephalitozoon cuniculi (strain GB-M1) (Microsporidian parasite)

- tRNA (guanine(37)-N(1))-methyltransferase: guanosine(37) in tRNA + S-adenosyl-L-methionine <=> N(1)-methylguanosine(37) in tRNA + S-adenosyl-L-homocysteine [generic compartment 1]. Genes: ECU04_0620. EC 2.1.1.228
- tRNA (guanine(26)-N(2))-dimethyltransferase: guanosine(26) in tRNA + 2 S-adenosyl-L-methionine <=> N(2)-dimethylguanosine(26) in tRNA + 2 S-adenosyl-L-homocysteine [generic compartment 1]. Genes: ECU08_1450. EC 2.1.1.216
- glycine hydroxymethyltransferase: (6S)-5,6,7,8-tetrahydrofolate + L-serine <=> (6R)-5,10-methylene-5,6,7,8-tetrahydrofolate + glycine + H2O [generic compartment 1]. Genes:  , . EC 2.1.2.1
- thymidylate synthase: (6R)-5,10-methylene-5,6,7,8-tetrahydrofolate + dUMP <=> dTMP + 7,8-dihydrofolate [generic compartment 1]. Genes:  ,  or ECU08_0090. EC 2.1.1.45
- mRNA (guanine-N(7))-methyltransferase: S-adenosyl-L-homocysteine + a 5'-end (N(7)-methyl 5'-triphosphoguanosine)-ribonucleoside in mRNA <=> a 5'-end (5'-triphosphoguanosine)-ribonucleoside in mRNA + S-adenosyl-L-methionine [generic compartment 1]. Genes: ECU10_0380. EC 2.1.1.56
